L-histidine biosynthesis in Aeromonas diversa CDC 2478-85

Class: Amino-acid biosynthesis. Proteins placed by automatic annotation (unreviewed entries).

Sub-pathway: L-histidine from 5-phospho-alpha-D-ribose 1-diphosphate
Step 1 of 9: ATP phosphoribosyltransferase (EC 2.4.2.17). Genes: hisG (G114_12383, N9TZR7)
  1-(5-phospho-beta-D-ribosyl)-ATP + diphosphate = 5-phospho-alpha-D-ribose 1-diphosphate + ATP [RHEA:18473]
Step 3 of 9: phosphoribosyl-AMP cyclohydrolase (EC 3.5.4.19); phosphoribosyl-ATP diphosphatase (EC 3.6.1.31). Genes: hisI (G114_12418, N9VJT8)
  1-(5-phospho-beta-D-ribosyl)-5'-AMP + H2O = 1-(5-phospho-beta-D-ribosyl)-5-[(5-phospho-beta-D-ribosylamino)methylideneamino]imidazole-4-carboxamide [RHEA:20049]
  1-(5-phospho-beta-D-ribosyl)-ATP + H2O = 1-(5-phospho-beta-D-ribosyl)-5'-AMP + diphosphate + H(+) [RHEA:22828]
Step 4 of 9: 1-(5-phosphoribosyl)-5-[(5-phosphoribosylamino)methylideneamino]imidazole-4-carboxamide isomerase (EC 5.3.1.16). Genes: hisA (G114_12408, N9TZS2)
  1-(5-phospho-beta-D-ribosyl)-5-[(5-phospho-beta-D-ribosylamino)methylideneamino]imidazole-4-carboxamide = 5-[(5-phospho-1-deoxy-D-ribulos-1-ylimino)methylamino]-1-(5-phospho-beta-D-ribosyl)imidazole-4-carboxamide [RHEA:15469]
Step 5 of 9: imidazole glycerol-phosphate synthase (EC 4.3.2.10). Genes: hisF (G114_12413, N9TZY7)
  5-[(5-phospho-1-deoxy-D-ribulos-1-ylimino)methylamino]-1-(5-phospho-beta-D-ribosyl)imidazole-4-carboxamide + L-glutamine = D-erythro-1-(imidazol-4-yl)glycerol 3-phosphate + 5-amino-1-(5-phospho-beta-D-ribosyl)imidazole-4-carboxamide + L-glutamate + H(+) [RHEA:24793]
Step 5 of 9: imidazole glycerol-phosphate synthase (EC 4.3.2.10); glutaminase (EC 3.5.1.2). Genes: hisH (G114_12403, N9VJ28)
  5-[(5-phospho-1-deoxy-D-ribulos-1-ylimino)methylamino]-1-(5-phospho-beta-D-ribosyl)imidazole-4-carboxamide + L-glutamine = D-erythro-1-(imidazol-4-yl)glycerol 3-phosphate + 5-amino-1-(5-phospho-beta-D-ribosyl)imidazole-4-carboxamide + L-glutamate + H(+) [RHEA:24793]
  L-glutamine + H2O = L-glutamate + NH4(+) [RHEA:15889]
Step 6 of 9: imidazoleglycerol-phosphate dehydratase (EC 4.2.1.19); histidinol-phosphatase (EC 3.1.3.15). Genes: hisB (G114_12398, N9V8L3)
  D-erythro-1-(imidazol-4-yl)glycerol 3-phosphate = 3-(imidazol-4-yl)-2-oxopropyl phosphate + H2O [RHEA:11040]
  L-histidinol phosphate + H2O = L-histidinol + phosphate [RHEA:14465]
Step 7 of 9: histidinol-phosphate transaminase (EC 2.6.1.9). Genes: hisC (G114_12393, N9VJT3)
  L-histidinol phosphate + 2-oxoglutarate = 3-(imidazol-4-yl)-2-oxopropyl phosphate + L-glutamate [RHEA:23744]
Step 9 of 9: histidinol dehydrogenase (EC 1.1.1.23). Genes: hisD (G114_12388, N9TZX9)
  L-histidinol + 2 NAD(+) + H2O = L-histidine + 2 NADH + 3 H(+) [RHEA:20641]
